Organism: Utricularia gibba
Source: MapMan bin assignment (PLAZA 5.0)

Proteolytic core component ClpP1/3-6 (4):
unitig_0.g282, unitig_60.g25652, unitig_736.g22741, unitig_88.g27801

Non-proteolytic core component ClpR (3):
unitig_699.g19871, unitig_0.g1050, unitig_32.g11157

Plant-specific stabilizing component ClpT (1):
unitig_46.g18772

Chaperone component ClpC (2):
unitig_52.g17037, unitig_62.g23818

Adaptor component ClpS (2):
unitig_744.g24407, unitig_21.g20429

Adaptor component ClpF (1):
unitig_22.g6902

MapMan bin: Protein homeostasis > proteolysis > serine-type peptidase activities > chloroplast Clp-type protease complex
Identifier: 19.4.2.9
Parent bin: Protein homeostasis > proteolysis > serine-type peptidase activities
Child terms with annotated genes: Protein homeostasis > proteolysis > serine-type peptidase activities > chloroplast Clp-type protease complex > proteolytic core component ClpP1/3-6 (4); Protein homeostasis > proteolysis > serine-type peptidase activities > chloroplast Clp-type protease complex > non-proteolytic core component ClpR (3); Protein homeostasis > proteolysis > serine-type peptidase activities > chloroplast Clp-type protease complex > plant-specific stabilizing component ClpT (1); Protein homeostasis > proteolysis > serine-type peptidase activities > chloroplast Clp-type protease complex > chaperone component ClpC (2); Protein homeostasis > proteolysis > serine-type peptidase activities > chloroplast Clp-type protease complex > adaptor component ClpS (2); Protein homeostasis > proteolysis > serine-type peptidase activities > chloroplast Clp-type protease complex > adaptor component ClpF (1)
